Pathway: alpha-Linolenic acid metabolism - Hyaena hyaena (striped hyena)
KEGG pathway hhv00592
Organism: Hyaena hyaena (striped hyena) (Eukaryotes > Animals > Mammals > Carnivora)
Projected from a reference pathway through KEGG orthologs, so not all of it need apply to this organism.
Class: Metabolism > Lipid metabolism

Reactions
OPC8-CoA => trans-2-Enoyl-OPC8-CoA. OPC8-CoA + FAD <=> trans-2-Enoyl-OPC8-CoA + FADH2 (R07888, EC 1.3.3.6). Catalysed by acyl-CoA oxidase: ACOX1 (120228256), ACOX3 (120231813).
3-Oxo-OPC8-CoA => OPC6-CoA. OPC6-CoA + Acetyl-CoA <=> CoA + 3-Oxo-OPC8-CoA (R07891, EC 2.3.1.16). Catalysed by acetyl-CoA acyltransferase 1: ACAA1 (120235059).
OPC6-CoA => trans-2-Enoyl-OPC6-CoA. OPC6-CoA + FAD <=> trans-2-Enoyl-OPC6-CoA + FADH2 (R07892, EC 1.3.3.6). Catalysed by acyl-CoA oxidase: ACOX1, ACOX3.
3-Oxo-OPC6-CoA => OPC4-CoA. OPC4-CoA + Acetyl-CoA <=> CoA + 3-Oxo-OPC6-CoA (R07895, EC 2.3.1.16). Catalysed by acetyl-CoA acyltransferase 1: ACAA1.
OPC4-CoA => trans-2-Enoyl-OPC4-CoA. OPC4-CoA + FAD <=> trans-2-Enoyl-OPC4-CoA + FADH2 (R07896, EC 1.3.3.6). Catalysed by acyl-CoA oxidase: ACOX1, ACOX3.
3-Oxo-OPC4-CoA => (+)-7-Isojasmonic acid CoA. (+)-7-Isojasmonic acid CoA + Acetyl-CoA <=> CoA + 3-Oxo-OPC4-CoA (R07899, EC 2.3.1.16). Catalysed by acetyl-CoA acyltransferase 1: ACAA1.
Phosphatidylcholine => (9Z,12Z,15Z)-Octadecatrienoic acid. Phosphatidylcholine + H2O <=> 1-Acyl-sn-glycero-3-phosphocholine + (9Z,12Z,15Z)-Octadecatrienoic acid (R07859, EC 3.1.1.4). Catalysed by secretory phospholipase A2: PLA2G3 (120227896), PLA2G2F (120229741), 120229754, PLA2G5 (120229818), PLA2G2D (120229820), PLA2G2C (120229829), 120232702, PLA2G12B (120233754), PLA2G12A (120236132), PLA2G1B (120244250); phospholipase B1, membrane-associated: PLB1 (120235903); cytosolic phospholipase A2: PLA2G4B (120232221), PLA2G4E (120232262), PLA2G4D (120232263), PLA2G4F (120232300), PLA2G4A (120248736); calcium-independent phospholipase A2: PLA2G6 (120241143); HRAS-like suppressor 3: 120249171.
Phosphatidylcholine => (9Z,12Z,15Z)-Octadecatrienoic acid. Phosphatidylcholine + H2O <=> 2-Acyl-sn-glycero-3-phosphocholine + (9Z,12Z,15Z)-Octadecatrienoic acid (R07860, EC 3.1.1.32). Catalysed by HRAS-like suppressor 3: 120249171.
